L-threonine degradation via oxydo-reductase pathway in Legionella adelaidensis

Class: Amino-acid degradation. Proteins placed by automatic annotation (unreviewed entries).

Sub-pathway: glycine from L-threonine
Step 1 of 2: L-threonine 3-dehydrogenase (EC 1.1.1.103). Genes: tdh (Lade_0302, A0A0W0R3P0)
  L-threonine + NAD(+) = (2S)-2-amino-3-oxobutanoate + NADH + H(+) [RHEA:13161]
Step 2 of 2: glycine C-acetyltransferase (EC 2.3.1.29). Genes: kbl (Lade_0301, A0A0W0R3L6)
  glycine + acetyl-CoA = (2S)-2-amino-3-oxobutanoate + CoA [RHEA:20736]
